Organism: Tatumella citrea DSM 13699, genome GCF_002163585.1 (Gammaproteobacteria); 10 of 11 orthologous groups of one pathway present.

- Gdh, Glucose 1-dehydrogenase (COG1063; EC 1.1.1.47): A7K98_RS02870 (WP_087490335.1, 343 aa), A7K98_RS09695 (WP_087488376.1, 320 aa)
- Gld, Glucose 1-dehydrogenase (COG2303; EC 1.1.5.9): A7K98_RS01570 (WP_087486978.1, 589 aa), A7K98_RS02900 (WP_087487214.1, 533 aa), A7K98_RS06625 (WP_087487839.1, 592 aa), A7K98_RS07265 (WP_087487942.1, 540 aa), A7K98_RS07400 (WP_087490410.1, 551 aa), A7K98_RS08275 (WP_087488121.1, 589 aa), A7K98_RS08855 (WP_087488218.1, 590 aa), A7K98_RS09205 (WP_087488284.1, 534 aa), A7K98_RS09420 (WP_087488325.1, 530 aa), A7K98_RS09565 (WP_087488351.1, 543 aa), A7K98_RS09580 (WP_087488353.1, 586 aa), A7K98_RS09610 (WP_087488359.1, 531 aa), A7K98_RS09865 (WP_087488400.1, 556 aa), A7K98_RS11520 (WP_087488689.1, 534 aa), A7K98_RS11575 (WP_087488698.1, 590 aa), A7K98_RS12375 (WP_087488840.1, 591 aa), A7K98_RS12705 (WP_087488893.1, 591 aa), A7K98_RS17920 (WP_087489783.1, 594 aa), A7K98_RS18040 (WP_198361119.1, 541 aa), A7K98_RS20610 (WP_087490205.1, 590 aa), A7K98_RS20960 (WP_087490266.1, 546 aa), A7K98_RS21520 (WP_087487340.1, 547 aa)
- Gnl, Gluconolactonase (COG3386; EC 3.1.1.17): A7K98_RS02645 (WP_087487166.1, 289 aa)
- GntK, Gluconate kinase (COG3265; EC 2.7.1.12): A7K98_RS00235 (WP_087486772.1, 176 aa)
- GntF, Gluconate kinase (COG1070; EC 2.7.1.12): A7K98_RS02620 (WP_087487161.1, 501 aa), A7K98_RS12545 (WP_087488870.1, 491 aa), A7K98_RS19360 (WP_087490008.1, 489 aa)
- Gad, Gluconate dehydratase (COG4948; EC 4.2.1.39): A7K98_RS02025 (WP_087487054.1, 367 aa), A7K98_RS02380 (WP_087487120.1, 382 aa)
- CutA, Glyceraldehyde dehydrogenase large chain (COG1529; EC 1.2.99.8): A7K98_RS11880 (WP_087488753.1, 744 aa), A7K98_RS12135 (WP_087488797.1, 1197 aa)
- CutC, Glyceraldehyde dehydrogenase small chain (COG2080; EC 1.2.99.8): A7K98_RS11875 (WP_087488752.1, 157 aa), A7K98_RS12140 (WP_087488798.1, 179 aa)
- GckA, Glycerate 2-kinase (COG2379; EC 2.7.1.165): A7K98_RS11345 (WP_087488658.1, 419 aa)
- GarK, Glycerate 2-kinase (COG1929; EC 2.7.1.165): A7K98_RS00815 (WP_087486851.1, 381 aa)
Not found in this genome: CutB (COG1319)

Pathway or system: Non-phosphorylated Entner-Doudoroff pathway.
